Protein glycosylation in Undibacterium pigrum

Class: Protein modification. Proteins placed by automatic annotation (unreviewed entries).

Other members. Genes: DFR42_105119 (A0A318JQD2)
